Glycine biosynthesis in Alloalcanivorax dieselolei B5

Class: Amino-acid biosynthesis. Proteins placed by automatic annotation (unreviewed entries).

Sub-pathway: glycine from L-serine
Step 1 of 1: glycine hydroxymethyltransferase (EC 2.1.2.1). Genes: glyA (B5T_00815, K0C6I0)
  (6R)-5,10-methylene-5,6,7,8-tetrahydrofolate + glycine + H2O = (6S)-5,6,7,8-tetrahydrofolate + L-serine [RHEA:15481]
